Organism: Lactuca sativa
Source: MapMan bin assignment (PLAZA 5.0)

Genes assigned to this bin (1):
- Lsat_1_v5_gn_5_13800

MapMan bin: RNA processing > mRNA silencing > miRNA pathway > pri-miRNA-DCL1 association factor (DAWDLE)
Identifier: 16.9.2.2
Parent bin: RNA processing > mRNA silencing > miRNA pathway
